Organism: Homo sapiens
Modification: phosphorylation
Evidence: text mining, prediction, high-throughput screens or automatic expansion of pathway diagrams; not curated as such by hand; the effect may be indirect

Proteins and sites reported downstream:
- FOXO1: Ser256 [REACH; PMID 24560667]

Upstream protein: PSME3
Protein name: Proteasome activator complex subunit 3